Organism: Durio zibethinus
Source: MapMan bin assignment (PLAZA 5.0)

Genes assigned to this bin (3):
- Duzib052G0144
- Duzib151G0431
- Duzib212G0528

MapMan bin: Protein biosynthesis > translation initiation > Pre-Initiation Complex (PIC) module > eIF3 mRNA-to-PIC binding complex > component eIF3j
Identifier: 17.4.1.3.10
Parent bin: Protein biosynthesis > translation initiation > Pre-Initiation Complex (PIC) module > eIF3 mRNA-to-PIC binding complex
